Histidine biosynthesis in Desulfomarina profundi KT2

Genome GCF_019703855.1 (Thermodesulfobacteriota); 7 of 11 orthologous groups present.

- PrsA, Phosphoribosylpyrophosphate synthetase (COG0462; EC 2.7.6.1): LO777_RS04410 (WP_228856347.1, 312 aa), LO777_RS12855 (WP_228854292.1, 297 aa)
- HisG, ATP phosphoribosyltransferase (COG0040; EC 2.4.2.17): LO777_RS06660 (WP_228856746.1, 290 aa)
- HisI1, Phosphoribosyl-AMP cyclohydrolase (COG0139; EC 3.5.4.19): LO777_RS06655 (WP_228856745.1, 127 aa)
- HisF, Imidazole glycerol-phosphate, synthase subunit (COG0107; EC 4.3.2.10): LO777_RS06810 (WP_228856773.1, 267 aa), LO777_RS06855 (WP_228856782.1, 253 aa), LO777_RS07280 (WP_228856860.1, 537 aa)
- HisH, Imidazole glycerol-phosphate synthase, glutamine amidotransferase subunit (COG0118; EC 4.3.2.10): LO777_RS06805 (WP_228856772.1, 224 aa), LO777_RS06860 (WP_228856783.1, 214 aa), LO777_RS07280 (WP_228856860.1, 537 aa)
- HIS2, Histidinol phosphatase, PHP family (COG1387; EC 3.1.3.15): LO777_RS03600 (WP_228856196.1, 271 aa), LO777_RS14815 (WP_228857394.1, 216 aa)
- HisD, Histidinol dehydrogenase (COG0141; EC 1.1.1.23): LO777_RS12870 (WP_228854295.1, 437 aa)
Not found in this genome: HisI2 (COG0140), HisA (COG0106), HisB2 (COG0131), HisB1/GmhB (COG0241)
